Pathway: Fatty acid degradation - Mycetohabitans rhizoxinica
KEGG pathway brh00071
Organism: Mycetohabitans rhizoxinica (Prokaryotes > Bacteria > Betaproteobacteria > Mycetohabitans)
Projected from a reference pathway through KEGG orthologs, so not all of it need apply to this organism.
Class: Metabolism > Lipid metabolism

[beta-Oxidation (module M00087, complete in this genome)]
Step 1: Palmitoyl-CoA => trans-Hexadec-2-enoyl-CoA. Palmitoyl-CoA + FAD <=> trans-Hexadec-2-enoyl-CoA + FADH2 (R01279, EC 1.3.8.7). Catalysed by acyl-CoA dehydrogenase: RBRH_00514, RBRH_03521.
Step 2: trans-Hexadec-2-enoyl-CoA <=> (S)-3-Hydroxyhexadecanoyl-CoA. (S)-3-Hydroxyhexadecanoyl-CoA <=> trans-Hexadec-2-enoyl-CoA + H2O (R04738, EC 4.2.1.17). Catalysed by enoyl-CoA hydratase: RBRH_02373.
Step 3: (S)-3-Hydroxyhexadecanoyl-CoA <=> 3-Oxopalmitoyl-CoA. (S)-3-Hydroxyhexadecanoyl-CoA + NAD+ <=> 3-Oxopalmitoyl-CoA + NADH + H+ (R04737, EC 1.1.1.35). Catalysed by 3-hydroxyacyl-CoA dehydrogenase: RBRH_01798, RBRH_02089.
Step 4: 3-Oxopalmitoyl-CoA <=> Tetradecanoyl-CoA + Acetyl-CoA. Tetradecanoyl-CoA + Acetyl-CoA <=> CoA + 3-Oxopalmitoyl-CoA (R03991, EC 2.3.1.16). Catalysed by acetyl-CoA acyltransferase: RBRH_02087.
Step 5: Tetradecanoyl-CoA => trans-Tetradec-2-enoyl-CoA. Tetradecanoyl-CoA + FAD <=> trans-Tetradec-2-enoyl-CoA + FADH2 (R03990, EC 1.3.8.7). Catalysed by acyl-CoA dehydrogenase: RBRH_00514, RBRH_03521.
Step 6: trans-Tetradec-2-enoyl-CoA <=> (S)-3-Hydroxytetradecanoyl-CoA. (S)-3-Hydroxytetradecanoyl-CoA <=> trans-Tetradec-2-enoyl-CoA + H2O (R04740, EC 4.2.1.17). Catalysed by enoyl-CoA hydratase: RBRH_02373.
Step 7: (S)-3-Hydroxytetradecanoyl-CoA <=> 3-Oxotetradecanoyl-CoA. (S)-3-Hydroxytetradecanoyl-CoA + NAD+ <=> 3-Oxotetradecanoyl-CoA + NADH (R04739, EC 1.1.1.35). Catalysed by 3-hydroxyacyl-CoA dehydrogenase: RBRH_01798, RBRH_02089.
Step 8: 3-Oxotetradecanoyl-CoA <=> Lauroyl-CoA + Acetyl-CoA. Lauroyl-CoA + Acetyl-CoA <=> CoA + 3-Oxotetradecanoyl-CoA (R03858, EC 2.3.1.16). Catalysed by acetyl-CoA acyltransferase: RBRH_02087.
Step 9: Lauroyl-CoA => 2-trans-Dodecenoyl-CoA. Lauroyl-CoA + FAD <=> 2-trans-Dodecenoyl-CoA + FADH2 (R03857, EC 1.3.8.7). Catalysed by acyl-CoA dehydrogenase: RBRH_00514, RBRH_03521.
Step 10: 2-trans-Dodecenoyl-CoA <=> (S)-3-Hydroxydodecanoyl-CoA. (S)-3-Hydroxydodecanoyl-CoA <=> 2-trans-Dodecenoyl-CoA + H2O (R04170, EC 4.2.1.17). Catalysed by enoyl-CoA hydratase: RBRH_02373.
Step 11: (S)-3-Hydroxydodecanoyl-CoA <=> 3-Oxododecanoyl-CoA. (S)-3-Hydroxydodecanoyl-CoA + NAD+ <=> 3-Oxododecanoyl-CoA + NADH + H+ (R04741, EC 1.1.1.35). Catalysed by 3-hydroxyacyl-CoA dehydrogenase: RBRH_01798, RBRH_02089.
Step 12: 3-Oxododecanoyl-CoA <=> Decanoyl-CoA + Acetyl-CoA. Decanoyl-CoA + Acetyl-CoA <=> CoA + 3-Oxododecanoyl-CoA (R04742, EC 2.3.1.16). Catalysed by acetyl-CoA acyltransferase: RBRH_02087.
Step 13: Decanoyl-CoA => trans-Dec-2-enoyl-CoA. Decanoyl-CoA + FAD <=> trans-Dec-2-enoyl-CoA + FADH2 (R04754, EC 1.3.8.7). Catalysed by acyl-CoA dehydrogenase: RBRH_00514, RBRH_03521.
Step 14: trans-Dec-2-enoyl-CoA <=> (S)-Hydroxydecanoyl-CoA. (S)-Hydroxydecanoyl-CoA <=> trans-Dec-2-enoyl-CoA + H2O (R04744, EC 4.2.1.17). Catalysed by enoyl-CoA hydratase: RBRH_02373.
Step 15: (S)-Hydroxydecanoyl-CoA <=> 3-Oxodecanoyl-CoA. (S)-Hydroxydecanoyl-CoA + NAD+ <=> 3-Oxodecanoyl-CoA + NADH + H+ (R04743, EC 1.1.1.35). Catalysed by 3-hydroxyacyl-CoA dehydrogenase: RBRH_01798, RBRH_02089.
Step 16: 3-Oxodecanoyl-CoA <=> Octanoyl-CoA + Acetyl-CoA. Octanoyl-CoA + Acetyl-CoA <=> CoA + 3-Oxodecanoyl-CoA (R03778, EC 2.3.1.16). Catalysed by acetyl-CoA acyltransferase: RBRH_02087.
Step 17: Octanoyl-CoA => trans-Oct-2-enoyl-CoA. Octanoyl-CoA + FAD <=> trans-Oct-2-enoyl-CoA + FADH2 (R03777, EC 1.3.8.7). Catalysed by acyl-CoA dehydrogenase: RBRH_00514, RBRH_03521.
Step 18: trans-Oct-2-enoyl-CoA <=> (S)-3-Hydroxyoctanoyl-CoA. (S)-3-Hydroxyoctanoyl-CoA <=> trans-Oct-2-enoyl-CoA + H2O (R04746, EC 4.2.1.17). Catalysed by enoyl-CoA hydratase: RBRH_02373.
Step 19: (S)-3-Hydroxyoctanoyl-CoA <=> 3-Oxooctanoyl-CoA. (S)-3-Hydroxyoctanoyl-CoA + NAD+ <=> 3-Oxooctanoyl-CoA + NADH + H+ (R04745, EC 1.1.1.35). Catalysed by 3-hydroxyacyl-CoA dehydrogenase: RBRH_01798, RBRH_02089.
Step 20: 3-Oxooctanoyl-CoA <=> Hexanoyl-CoA + Acetyl-CoA. Hexanoyl-CoA + Acetyl-CoA <=> CoA + 3-Oxooctanoyl-CoA (R04747, EC 2.3.1.16). Catalysed by acetyl-CoA acyltransferase: RBRH_02087.
Step 21: Hexanoyl-CoA => trans-Hex-2-enoyl-CoA. Hexanoyl-CoA + FAD <=> trans-Hex-2-enoyl-CoA + FADH2 (R04751, EC 1.3.8.7). Catalysed by acyl-CoA dehydrogenase: RBRH_00514, RBRH_03521.
Step 22: trans-Hex-2-enoyl-CoA <=> (S)-Hydroxyhexanoyl-CoA. (S)-Hydroxyhexanoyl-CoA <=> trans-Hex-2-enoyl-CoA + H2O (R04749, EC 4.2.1.17). Catalysed by enoyl-CoA hydratase: RBRH_02373.
Step 23: (S)-Hydroxyhexanoyl-CoA <=> 3-Oxohexanoyl-CoA. (S)-Hydroxyhexanoyl-CoA + NAD+ <=> 3-Oxohexanoyl-CoA + NADH + H+ (R04748, EC 1.1.1.35). Catalysed by 3-hydroxyacyl-CoA dehydrogenase: RBRH_01798, RBRH_02089.
Step 24: 3-Oxohexanoyl-CoA <=> Butanoyl-CoA + Acetyl-CoA. Acetyl-CoA + Butanoyl-CoA <=> CoA + 3-Oxohexanoyl-CoA (R01177, EC 2.3.1.16, 2.3.1.9). Catalysed by acetyl-CoA C-acetyltransferase: RBRH_03710; acetyl-CoA acyltransferase: RBRH_02087.
Step 25: Butanoyl-CoA => Crotonoyl-CoA. Butanoyl-CoA + FAD <=> FADH2 + Crotonoyl-CoA (R01175, EC 1.3.8.7). Catalysed by acyl-CoA dehydrogenase: RBRH_00514, RBRH_03521.
Step 26: Crotonoyl-CoA <=> (S)-3-Hydroxybutanoyl-CoA. (S)-3-Hydroxybutanoyl-CoA <=> Crotonoyl-CoA + H2O (R03026, EC 4.2.1.17). Catalysed by enoyl-CoA hydratase: RBRH_02373.
Step 27: (S)-3-Hydroxybutanoyl-CoA <=> Acetoacetyl-CoA. (S)-3-Hydroxybutanoyl-CoA + NAD+ <=> Acetoacetyl-CoA + NADH + H+ (R01975, EC 1.1.1.35). Catalysed by 3-hydroxyacyl-CoA dehydrogenase: RBRH_01798, RBRH_02089.
Step 28: Acetoacetyl-CoA <=> Acetyl-CoA. 2 Acetyl-CoA <=> CoA + Acetoacetyl-CoA (R00238, EC 2.3.1.16, 2.3.1.9). Catalysed by acetyl-CoA C-acetyltransferase: RBRH_03710; acetyl-CoA acyltransferase: RBRH_02087.

[Further reactions]
* Hexadecanoic acid <=> Palmitoyl-CoA. ATP + Hexadecanoic acid + CoA <=> AMP + Palmitoyl-CoA + Diphosphate (R01280, EC 6.2.1.3). Catalysed by long-chain-fatty-acid---CoA ligase: RBRH_03271.
* Primary alcohol <=> Aldehyde. Primary alcohol + NAD+ <=> Aldehyde + NADH + H+ (R00623, EC 1.1.1.1). Catalysed by alcohol dehydrogenase, propanol-preferring: RBRH_01957.

[Modules complete in this genome]
* beta-Oxidation, acyl-CoA synthesis (M00086)
* beta-Oxidation (M00087)
